MapMan bin: Protein translocation > nucleus > nucleocytoplasmic transport
Species: Coffea canephora
Database: MapMan bin assignment (PLAZA 5.0)
Identifier: 23.5.1
Parent bin: Protein translocation > nucleus
Child terms with annotated genes: Protein translocation > nucleus > nucleocytoplasmic transport > nuclear pore complex (NPC) (28); Protein translocation > nucleus > nucleocytoplasmic transport > cargo receptor activities (22); Protein translocation > nucleus > nucleocytoplasmic transport > GTPase (Ran) (2); Protein translocation > nucleus > nucleocytoplasmic transport > Ran-activating protein (Ran-GAP) (2); Protein translocation > nucleus > nucleocytoplasmic transport > Ran-activation accessory protein (RanBP1) (2); Protein translocation > nucleus > nucleocytoplasmic transport > RanGDP-specific nuclear import factor (NTF2) (3)

Protein translocation > nucleus > nucleocytoplasmic transport > nuclear pore complex (NPC) (28):
Cc00_g04460, Cc00_g09120, Cc00_g13550, Cc01_g00330, Cc02_g06620, Cc02_g09260, Cc02_g16480, Cc02_g21810, Cc02_g24740, Cc02_g36110, Cc04_g01040, Cc04_g02700, Cc04_g03530, Cc04_g04890, Cc04_g08790, Cc04_g10510, Cc06_g08530, Cc06_g14480, Cc06_g17870, Cc06_g22820, Cc06_g23490, Cc07_g01650, Cc07_g05560, Cc07_g16050, Cc08_g09590,
Cc08_g12070, Cc08_g15880, Cc08_g17090

Protein translocation > nucleus > nucleocytoplasmic transport > cargo receptor activities (22):
- Cc02_g32190
- Cc06_g00970
- Cc06_g01090
- Cc07_g01490
- Cc02_g00350
- Cc02_g34650
- Cc11_g11040
- Cc02_g22620
- Cc03_g01180
- Cc01_g00820
- Cc02_g01310
- Cc04_g16080
- Cc04_g01260
- Cc09_g10320
- Cc00_g07020
- Cc03_g10590
- Cc03_g01190
- Cc02_g39500
- Cc02_g08850
- Cc02_g01330
- Cc06_g03650
- Cc03_g00330

Protein translocation > nucleus > nucleocytoplasmic transport > GTPase (Ran) (2):
- Cc06_g08960
- Cc11_g01800

Protein translocation > nucleus > nucleocytoplasmic transport > Ran-activating protein (Ran-GAP) (2):
Cc03_g03410, Cc01_g19460

Protein translocation > nucleus > nucleocytoplasmic transport > Ran-activation accessory protein (RanBP1) (2):
- Cc01_g14460
- Cc08_g11000

Protein translocation > nucleus > nucleocytoplasmic transport > RanGDP-specific nuclear import factor (NTF2) (3):
Cc02_g11620, Cc07_g00920, Cc11_g17040
